Nitrate assimilation

Organism: Cannabis sativa subsp. indica
Source: Plant Reactome R-CSK-1119291; GO: nitrate assimilation (GO:0042128)

Inferred computationally, by protein orthology, from the curated rice pathway; names of forms and residue numbers follow that pathway's proteins.

Parent pathway: Inorganic nutrients metabolism

Steps (the source gives no order):

Reaction 1: Formation of L-Gln from L-Glu in cytosol
NH3 + ATP + L-Glu -> ADP + L-Gln + Pi
Takes place in: cytosol
Enzyme or catalyst: Homologues of glutamate-ammonia ligase, glutamine synthetase activity (EC 6.3.1.2)
Where:
  L-Glu = L-glutamate(1-)
  L-Gln = L-glutamine zwitterion
  Homologues of glutamate-ammonia ligase = any of PK24363.1, PK18451.1
Leads on, in another pathway, to: L-glutamine+2-oxaloglutarate+ 2 reduced ferredoxins->2 L-glutamate+2 oxidized ferredoxins (in Glutamate biosynthesis V); glutamate synthesis (NADH dependent) plastidic (in Glutamate biosynthesis IV)

Reaction 2: nitrate reductase (NADH)
H+ + NADH + NO3- -> H2O + NAD+ + Nitrite
Takes place in: cytosol
Enzyme or catalyst: PK27802.1, nitrate reductase (NADH) activity (EC 1.7.1.1)
Where:
  NO3- = nitrate

Members (3): PK18451.1, PK24363.1, PK27802.1